Glutathione biosynthesis in Salmo salar

Class: Sulfur metabolism. Proteins placed by automatic annotation (unreviewed entries).

Sub-pathway: glutathione from L-cysteine and L-glutamate
Step 1 of 2: glutamate--cysteine ligase (EC 6.3.2.2). Genes: GSH1 (B5X493), gclc (A0A1S3Q6N5), LOC106612605 (A0A1S3SYI0)
  L-cysteine + L-glutamate + ATP = gamma-L-glutamyl-L-cysteine + ADP + phosphate + H(+) [RHEA:13285]
Step 2 of 2: glutathione synthase (EC 6.3.2.3). Genes: gss (A0A1S3MEJ0)
  gamma-L-glutamyl-L-cysteine + glycine + ATP = glutathione + ADP + phosphate + H(+) [RHEA:13557]
  gamma-L-glutamyl-(2S)-2-aminobutanoate + glycine + ATP = ophthalmate + ADP + phosphate + H(+) [RHEA:72075]

Not placed at a step:
Other members. Genes: GSH0 (C0HAI7), gclc (A0A1S2X4G5), gsh0 (A0A1S2X708), LOC106584335 (A0A1S3PBH2)
